Organism: Punica granatum
Source: MapMan bin assignment (PLAZA 5.0)

Genes assigned to this bin (3):
- PGR042G1244
- PGR042G2203
- PGR102G2482

MapMan bin: Amino acid metabolism > degradation > branched-chain amino acid > leucine > hydroxymethylglutaryl-CoA lyase
Identifier: 4.2.7.5.2
Parent bin: Amino acid metabolism > degradation > branched-chain amino acid > leucine
